# RNA processing > RNA surveillance > exosome complex > associated co-factor activities > SUPERKILLER (SKI) regulation complex > component SKI8/VIP3

Organism: Pisum sativum
Source: MapMan bin assignment (PLAZA 5.0)

Genes assigned to this bin (1):
- Psat4g016320

Identifier: 16.4.1.2.6.3
Parent bin: RNA processing > RNA surveillance > exosome complex > associated co-factor activities > SUPERKILLER (SKI) regulation complex
